Alanine and Aspartate Metabolism in Bacillus acidicola FJAT 2406
Subsystem of EMBL GEMs Bacillus acidicola FJAT 2406, a genome-scale metabolic model of Bacillus acidicola FJAT 2406. It holds 7 reactions and 15 genes.
The model file names no subsystems; reactions are grouped by the subsystem or pathway that their identifiers have in BiGG, VMH, KEGG or MetaCyc, so a group may be only a fragment of its pathway.

reaction | equation | compartment | EC | gene rule | PMID
Alanine racemase | L-Alanine ⇌ D-Alanine | cytosol | 5.1.1.1 | WP_066270555.1 | -
L-alanine transaminase | 2-Oxoglutarate + L-Alanine ⇌ L-Glutamate + Pyruvate | cytosol | 2.6.1.2 | WP_066265082.1 or WP_066269290.1 or WP_066269597.1 | -
Aspartate transaminase | 2-Oxoglutarate + L-Aspartate ⇌ L-Glutamate + Oxaloacetate | cytosol | 2.6.1.1 | WP_066264049.1 or WP_066266966.1 or WP_066270174.1 or WP_066271156.1 | -
L-asparaginase | L-Asparagine + H2O → L-Aspartate + Ammonium | cytosol | 3.5.1.38 | WP_066262616.1 or WP_066270943.1 | -
Asparagine synthase (glutamine-hydrolysing) | L-Aspartate + ATP + L-Glutamine + H2O → AMP + L-Asparagine + L-Glutamate + H+ + Diphosphate | cytosol | 6.3.5.4 | WP_066267533.1 or WP_066269979.1 | -
L-aspartate oxidase | L-Aspartate + H2O + O2 → Hydrogen peroxide + Ammonium + Oxaloacetate | cytosol | 1.4.3.2 | WP_066261874.1 | -
L-aspartase | L-Aspartate → Fumarate + Ammonium | cytosol | 4.3.1.1 | WP_066265123.1 or WP_066270941.1 | -